Clusters of the STRING functional association network
Organism: Acidithiobacillus thiooxidans
Each line gives the genes, then the name.

GCA_002079865_04011, GCA_002079865_04012, GCA_002079865_04013, GCA_002079865_04014, GCA_002079865_04015 -> Uncharacterized
A6M23_07150, A6M23_07145, A6P07_09885, A6M23_07135, GCA_002079865_00156 -> Uncharacterized
GCA_002079865_00024, GCA_002079865_00025, GCA_002079865_00026, GCA_002079865_00027, GCA_002079865_00028 -> Uncharacterized
GCA_002079865_00705, GCA_002079865_00706, GCA_002079865_00707, GCA_002079865_00708, GCA_002079865_00709 -> Mixed, incl. Protein of unknown function (DUF3617)
GCA_002079865_00978, GCA_002079865_00979, GCA_002079865_00980, GCA_002079865_00981, GCA_002079865_00982 -> Mixed, incl. Helix-turn-helix XRE-family like proteins
ruvB, ruvA, ruvC, pmpR, aspS -> Four-way junction helicase activity, and OB-fold nucleic acid binding domain
A6M23_18455, ComF, dprA, yceF, comEC, comM -> Mixed, incl. Horizontal gene transfer, and Maf-like protein
recG_1, A6M23_15065, gmk, spoT, yabJ, A6M23_15090, recG_3, A6M23_15100, mfd, erfK -> Mixed, incl. RecG wedge domain, and Peptidoglycan L,D-transpeptidase activity
A6M23_15065, gmk, spoT, yabJ, A6M23_15090 -> Mixed, incl. TGS domain, and RutC-like superfamily
nrdB_1, GCA_002079865_00486, nrdB_2, nrdA_2, nrdA_3, purR, Busg_396, carA, carB_1, carB_2, pyrG, purT, cvpA, purF, pyrF, pyrE, hpt, coaBC, dut, adk, glyA, purK, purE, ascD, pyrC_1, pyrB, pyrR, thyX, purH, purD, pyrD, purA, folD, rdgB, ndk, pyrC_2, guaB_2, guaA_1, purN, purM, metF, adoK, surE, dcd, A6M23_09425, purB, purC, purL -> Nucleoside monophosphate biosynthetic process, and Pyrimidine metabolism
GCA_002079865_00486, purR, Busg_396, carA, carB_1, carB_2, purT, cvpA, purF, pyrF, pyrE, hpt, glyA, purK, purE, ascD, pyrC_1, pyrB, pyrR, thyX, purH, purD, pyrD, purA, folD, rdgB, pyrC_2, guaB_2, guaA_1, purN, purM, metF, adoK, surE, A6M23_09425, purB, purC, purL -> Ribonucleoside monophosphate metabolic process, and Tetrahydrofolate interconversion
GCA_002079865_00486, purR, Busg_396, purT, cvpA, purF, hpt, glyA, purK, purE, thyX, purH, purD, purA, folD, rdgB, guaB_2, guaA_1, purN, purM, metF, adoK, surE, A6M23_09425, purB, purC, purL -> Purine nucleoside monophosphate biosynthetic process, and Tetrahydrofolate interconversion
Busg_396, purT, cvpA, purF, glyA, purK, purE, thyX, purH, purD, folD, purN, purM, metF, purB, purC, purL -> De novo IMP biosynthetic process, and Tetrahydrofolate interconversion
cvpA, purF, purK, purE, purH, purD, purN, purM, purB, purC, purL -> De novo IMP biosynthetic process
purF, purH, purD, purN, purM, purL -> De novo IMP biosynthetic process
Busg_396, purT, glyA, thyX, folD, metF -> Tetrahydrofolate interconversion, and Vesicle
GCA_002079865_00486, purR, hpt, purA, rdgB, guaB_2, guaA_1, adoK, surE, A6M23_09425 -> Purine metabolism
hpt, purA, guaB_2, guaA_1, surE -> GMP biosynthesis, and Nucleoside salvage
pyrF, pyrE, ascD, pyrC_1, pyrB, pyrR, pyrD -> Pyrimidine biosynthesis, and Oxidoreductase FAD/NAD(P)-binding
nrdB_1, nrdB_2, nrdA_2, nrdA_3, adk, ndk -> Ribonucleoside-diphosphate reductase complex, and GTP metabolic process
folB, panD, coaX, birA, folP, pgsA, folC, nadC, nusB, ribH, ribBA, ribE, ribD, nrdR, A6M23_16250, A6M23_00975, nadA, nudB, nadB, panC, panB, thiL, pgpA, pncC, recX, folE2, radA -> Mixed, incl. Vitamin biosynthetic process, and Pyridine nucleotide biosynthetic process
folB, panD, coaX, birA, folP, folC, nadC, A6M23_00975, nadA, nudB, nadB, panC, panB, folE2 -> Cellular modified amino acid biosynthetic process, and NAD biosynthetic process
panD, coaX, birA, panC, panB -> Pantothenate biosynthesis, and Pantothenate kinase activity
folB, folP, folC, A6M23_00975, nudB, folE2 -> Folic acid metabolic process, and Cyclohydrolase activity
pgsA, nusB, ribH, ribBA, ribE, ribD, nrdR, A6M23_16250, thiL, pgpA, pncC, recX, radA -> Mixed, incl. Riboflavin metabolism, and Phospholipid metabolism
nusB, ribH, ribBA, ribE, ribD -> Riboflavin metabolism
pgsA, thiL, pgpA, pncC, recX, radA -> Mixed, incl. Phospholipid metabolism, and PurM-like, N-terminal domain
thrB, argG, argF, argD, LysC, proA, asd2, metZ, cysE_1, argA, A6P07_11355, rlpA_1, dapE, dapD, dapL, A6P07_14140, cysS, metX, MetXA, metE, putA, proB_1, proC, argB, patB, argJ, argC, lysA, argH, proB_2, ahcY, metK, thrC, hom, dapB, dapF, cysM, cysE_2, dapA_1, dapA_2 -> Alpha-amino acid biosynthetic process, and Aminotransferase class I and II
argG, argF, argD, LysC, proA, asd2, argA, A6P07_11355, rlpA_1, dapE, dapD, dapL, A6P07_14140, putA, proB_1, proC, argB, argJ, argC, lysA, argH, proB_2, dapB, dapF, dapA_1, dapA_2 -> Glutamine family amino acid biosynthetic process, and Lysine metabolic process
argG, argF, argD, LysC, proA, asd2, argA, putA, proB_1, proC, argB, argJ, argC, lysA, argH, proB_2, dapB, dapF, dapA_1, dapA_2 -> Glutamine family amino acid biosynthetic process, and Lysine metabolic process
argG, argF, argD, LysC, asd2, argA, argB, argJ, argC, lysA, argH, dapB, dapF, dapA_1, dapA_2 -> Arginine biosynthesis, and Lysine metabolic process
argG, argF, argD, argA, argB, argJ, argC, argH -> Arginine biosynthesis
LysC, asd2, lysA, dapB, dapF, dapA_1, dapA_2 -> Lysine metabolic process
